# Carbon fixation in photosynthetic organisms - Nocardioides sp. JS614
KEGG pathway nca00710
Organism: Nocardioides sp. JS614 (Prokaryotes > Bacteria > Actinomycetota > Nocardioides)
Projected from a reference pathway through KEGG orthologs, so not all of it need apply to this organism.
Class: Metabolism > Energy metabolism

Reductive pentose phosphate cycle (Calvin cycle) (module M00165, partly present)
(1) CO2 + D-Ribulose 1,5-bisphosphate => 3-Phospho-D-glycerate. Reaction R00024. No gene is listed for this step.
(2) 3-Phospho-D-glycerate => 3-Phospho-D-glyceroyl phosphate. ATP + 3-Phospho-D-glycerate <=> ADP + 3-Phospho-D-glyceroyl phosphate (R01512, EC 2.7.2.3). Catalysed by phosphoglycerate kinase: Noca_2531.
(3) 3-Phospho-D-glyceroyl phosphate => D-Glyceraldehyde 3-phosphate. D-Glyceraldehyde 3-phosphate + Orthophosphate + NAD+ <=> 3-Phospho-D-glyceroyl phosphate + NADH + H+ (R01061, EC 1.2.1.12). Catalysed by glyceraldehyde 3-phosphate dehydrogenase (phosphorylating): Noca_2530, Noca_4872.
(4) D-Glyceraldehyde 3-phosphate <=> Glycerone phosphate (R01015, EC 5.3.1.1). Catalysed by triosephosphate isomerase (TIM): Noca_2532.
(5) D-Glyceraldehyde 3-phosphate + Glycerone phosphate => D-Fructose 1,6-bisphosphate. D-Fructose 1,6-bisphosphate <=> Glycerone phosphate + D-Glyceraldehyde 3-phosphate (R01068, EC 4.1.2.13). Catalysed by fructose-bisphosphate aldolase, class I: Noca_1003; fructose-bisphosphate aldolase, class II: Noca_4350.
(6) D-Fructose 1,6-bisphosphate => D-Fructose 6-phosphate. D-Fructose 1,6-bisphosphate + H2O <=> D-Fructose 6-phosphate + Orthophosphate (R00762, EC 3.1.3.11). Catalysed by fructose-1,6-bisphosphatase II: Noca_1066.
(7) D-Fructose 6-phosphate + D-Glyceraldehyde 3-phosphate <=> D-Erythrose 4-phosphate + D-Xylulose 5-phosphate (R01067, EC 2.2.1.1). Catalysed by transketolase: Noca_4222, Noca_4221, Noca_2541.
(8) D-Erythrose 4-phosphate + Glycerone phosphate => Sedoheptulose 1,7-bisphosphate. Sedoheptulose 1,7-bisphosphate <=> Glycerone phosphate + D-Erythrose 4-phosphate (R01829, EC 4.1.2.13). Catalysed by fructose-bisphosphate aldolase, class I: Noca_1003; fructose-bisphosphate aldolase, class II: Noca_4350.
(9) From the product of step 7: D-Erythrose 4-phosphate + D-Fructose 6-phosphate => Sedoheptulose 7-phosphate + D-Glyceraldehyde 3-phosphate. Sedoheptulose 7-phosphate + D-Glyceraldehyde 3-phosphate <=> D-Erythrose 4-phosphate + D-Fructose 6-phosphate (R08575, EC 2.2.1.2). Catalysed by transaldolase: Noca_1175, Noca_4869, Noca_2540.
(10) From the product of step 8: Sedoheptulose 1,7-bisphosphate => Sedoheptulose 7-phosphate. Reaction R01845. No gene is listed for this step.
(11) Sedoheptulose 7-phosphate + D-Glyceraldehyde 3-phosphate <=> D-Ribose 5-phosphate + D-Xylulose 5-phosphate (R01641, EC 2.2.1.1). Catalysed by transketolase: Noca_4222, Noca_4221, Noca_2541.
(12) D-Ribose 5-phosphate <=> D-Ribulose 5-phosphate (R01056, EC 5.3.1.6). Catalysed by ribose 5-phosphate isomerase B: Noca_3483.
(13) From the product of step 11: D-Xylulose 5-phosphate => D-Ribulose 5-phosphate. D-Ribulose 5-phosphate <=> D-Xylulose 5-phosphate (R01529, EC 5.1.3.1). Catalysed by ribulose-phosphate 3-epimerase: Noca_2446.
(14) D-Ribulose 5-phosphate => D-Ribulose 1,5-bisphosphate. Reaction R01523. No gene is listed for this step.

Further reactions
- Oxaloacetate => (S)-Malate. (S)-Malate + NAD+ <=> Oxaloacetate + NADH + H+ (R00342, EC 1.1.1.37). Catalysed by malate dehydrogenase: Noca_3578.
- Pyruvate => Phosphoenolpyruvate. ATP + Pyruvate + Orthophosphate <=> AMP + Phosphoenolpyruvate + Diphosphate (R00206, EC 2.7.9.1). Catalysed by pyruvate, orthophosphate dikinase: Noca_0987.
